One subsystem of EMBL GEMs Castellaniella caeni NBRC 101664, a genome-scale metabolic model of Castellaniella caeni NBRC 101664: 3 reactions and 2 genes.
The model file names no subsystems; reactions are grouped by the subsystem or pathway that their identifiers have in BiGG, VMH, KEGG or MetaCyc, so a group may be only a fragment of its pathway.

reaction | equation | compartment | EC | gene rule | PMID
Glyoxalate carboligase | 2 Glyoxylate + H+ → 2-Hydroxy-3-oxopropanoate + CO2 | cytosol | 4.1.1.47 | WP_066456093.1 | -
Glycolate dehydrogenase (NAD) | Glyoxylate + H+ + NADH → Glycolate + NAD+ | cytosol | 1.1.1.79 | WP_066453672.1 | -
Glycolate dehydrogenase (NADP) | Glyoxylate + H+ + NADPH → Glycolate + NADP+ | cytosol | 1.1.1.79 | WP_066453672.1 | -

Genes: WP_066456093.1, WP_066453672.1

Subsystem: Glyoxylate Metabolism